# KEGG_UBIQUITIN_RELATED_MODIFIER_1

Organism: Populus trichocarpa
Source: PlantGSEA

ubiquitin related modifier 1

Genes (1):
Potri.014G078200
